Organism: Erigeron canadensis
Source: MapMan bin assignment (PLAZA 5.0)

Genes assigned to this bin (3):
- ECA240G3643
- ECA240G3895
- ECA246G0543

MapMan bin: Protein homeostasis > ubiquitin-proteasome system > ubiquitin-fold protein conjugation > Cullin-based ubiquitylation complexes > CUL4-DDB1 E3 ubiquitin ligase complexes > substrate adaptor activities > COP1-SPA substrate adaptor subcomplex > regulator component SPA
Identifier: 19.2.2.8.3.4.4.2
Parent bin: Protein homeostasis > ubiquitin-proteasome system > ubiquitin-fold protein conjugation > Cullin-based ubiquitylation complexes > CUL4-DDB1 E3 ubiquitin ligase complexes > substrate adaptor activities > COP1-SPA substrate adaptor subcomplex
